Phosphatidylethanolamine biosynthesis in Citrobacter arsenatis

Class: Phospholipid metabolism. Proteins placed by automatic annotation (unreviewed entries).

Sub-pathway: phosphatidylethanolamine from CDP-diacylglycerol
Step 2 of 2: phosphatidylserine decarboxylase (EC 4.1.1.65). Genes: psd (E1B03_03330, A0A4P6WFQ0)
  a 1,2-diacyl-sn-glycero-3-phospho-L-serine + H(+) = a 1,2-diacyl-sn-glycero-3-phosphoethanolamine + CO2 [RHEA:20828]
